Pathway: Regulation of actin cytoskeleton - Salmo trutta (river trout) (part 2 of 2)
KEGG pathway stru04810
Organism: Salmo trutta (river trout) (Eukaryotes > Animals > Fishes > other Teleostei)
Genes are placed on KEGG's reference pathway by orthology. The organism may not use every step.

Genes:
- 115163807: T-lymphoma invasion and metastasis-inducing protein 1 [K05731]
- c7a (115164176): complement component C7 [K03996]
- myl7 (115164223): myosin regulatory light chain 2, atrial isoform-like [K12754]
- 115164226: fibroblast growth factor 10-like [K04358]
- araf (115164256): serine/threonine-protein kinase A-Raf-like [K08845; EC 2.7.11.1]
- iqgap2 (115164374): ras GTPase-activating-like protein IQGAP1 isoform X1 [K05767]
- 115164381: 1-phosphatidylinositol-4-phosphate 5-kinase [K00889; EC 2.7.1.68]
- 115164425: protein phosphatase slingshot [K05766; EC 3.1.3.16, 3.1.3.48]
- 115164436: LIM domain kinase 2-like [K05744; EC 2.7.11.1]
- 115164552: fibroblast growth factor receptor 1-A-like isoform X1 [K04362; EC 2.7.10.1]
- 115164653: paxillin [K05760]
- 115164663: serine/threonine-protein phosphatase PP1-gamma catalytic subunit [K06269; EC 3.1.3.16]
- pfn3 (115164825): profilin-3 [K05759]
- 115165075: mitogen-activated protein kinase 1 [K04371; EC 2.7.11.24]
- fgf5 (115165107): fibroblast growth factor 5-like [K04358]
- 115165113: integrin alpha-2-like [K06481]
- fgf17 (115165185): fibroblast growth factor 17 [K04358]
- 115165260: Ras homolog gene family, member A [K04513]
- 115165275: FYVE, RhoGEF and PH domain containing 1 [K05720]
- 115165442: integrin beta 7 [K06590]
- 115165548: 1-phosphatidylinositol-5-phosphate 4-kinase [K00920; EC 2.7.1.149]
- 115165589: proto-oncogene tyrosine-protein kinase Src-like isoform X1 [K05704; EC 2.7.10.2]
- 115165617: lysophosphatidic acid receptor 6 isoform X1 [K04275]
- 115165649: integrin alpha-5-like [K06484]
- 115165776: cell division control protein 42 homolog isoform X1 [K04393]
- 115165800: protein phosphatase 1 regulatory subunit 12B [K12329]
- 115165905: Ras homolog gene family, member A [K04513]
- pik3cd (115165908): phosphatidylinositol 4,5-bisphosphate 3-kinase catalytic subunit delta isoform isoform X1 [K00922; EC 2.7.1.153]
- 115166081: lysophosphatidic acid receptor 4-like [K04275]
- fgd (115166125): FYVE, RhoGEF and PH domain containing 3 [K05722]
- raf1a (115166136): RAF proto-oncogene serine/threonine-protein kinase-like isoform X1 [K04366; EC 2.7.11.1]
- 115166241: CYFIP-related Rac1 interactor [K27976]
- rhoab (115166252): Ras homolog gene family, member A [K04513]
- fgf16 (115166269): fibroblast growth factor 16 [K04358]
- itga11a (115166804): integrin alpha 11 [K06587]
- 115166923: ras GTPase-activating-like protein IQGAP1 [K16848]
- 115166962: fibroblast growth factor 7-like [K04358]
- 115167085: Ras-related protein R-Ras2 [K07830]
- 115167428: myosin light chain kinase 3-like isoform X1 [K00907; EC 2.7.11.18]
- fgf19 (115167493): fibroblast growth factor 19-like [K22603]
- 115167494: fibroblast growth factor 4B-like isoform X1 [K04358]
- fgf3 (115167495): fibroblast growth factor 3-like [K04358]
- 115167514: putative fibroblast growth factor 1 [K18496]
- f2 (115167517): LOW QUALITY PROTEIN: prothrombin-like [K01313; EC 3.4.21.5]
- 115167529: muscarinic acetylcholine receptor M4 [K04132]
- 115167599: regulator of cell cycle RGCC [K26108]
- 115167650: phosphoinositide-3-kinase regulatory subunit alpha/beta/delta [K02649]
- c5 (115167684): complement C5 isoform X1 [K03994]
- pip4k2ca (115167892): 1-phosphatidylinositol-5-phosphate 4-kinase [K00920; EC 2.7.1.149]
- src (115167934): proto-oncogene tyrosine-protein kinase Src isoform X1 [K05704; EC 2.7.10.2]
- 115167985: moesin-like isoform X1 [K05763]
- itga5 (115167991): integrin alpha-5 [K06484]
- 115168105: cell division control protein 42 homolog isoform X1 [K04393]
- 115168240: Ras homolog gene family, member A [K04513]
- mylk2 (115168262): myosin light chain kinase 2, skeletal/cardiac muscle-like isoform X1 [K00907; EC 2.7.11.18]
- 115168296: Ras homolog gene family, member A [K04513]
- 115168396: RAF proto-oncogene serine/threonine-protein kinase-like isoform X1 [K04366; EC 2.7.11.1]
- 115168405: B2 bradykinin receptor-like [K03916]
- 115168411: FYVE, RhoGEF and PH domain containing 3 [K05722]
- 115168449: cytoplasmic FMR1 interacting protein [K05749]
- 115168494: thymosin beta-like [K05764]
- 115168730: FYVE, RhoGEF and PH domain containing 1 [K05720]
- 115168815: lysophosphatidic acid receptor 6-like [K04275]
- 115169411: dual specificity mitogen-activated protein kinase kinase 2-like [K04369; EC 2.7.12.2]
- 115169454: 1-phosphatidylinositol-4-phosphate 5-kinase [K00889; EC 2.7.1.68]
- 115169470: C-X-C chemokine receptor type 4-like [K04189]
- 115169477: integrin alpha-6 isoform X1 [K06485]
- 115169527: phosphoinositide-3-kinase regulatory subunit alpha/beta/delta [K02649]
- c8b (115169541): complement component C8 beta chain [K03998]
- 115169555: epidermal growth factor receptor-like [K04361; EC 2.7.10.1]
- 115169563: rho-associated protein kinase 1-like isoform X1 [K04514; EC 2.7.11.39]
- 115169625: myosin light chain kinase 2, skeletal/cardiac muscle-like isoform X1 [K00907; EC 2.7.11.18]
- 115169831: integrin beta-1 [K05719]
- diaph2 (115169876): protein diaphanous homolog 2-like isoform X1 [K05741]
- 115169911: actin-related protein 2/3 complex subunit 5-like [K05754]
- 115169950: phosphoinositide-3-kinase regulatory subunit alpha/beta/delta [K02649]
- 115169987: guanine nucleotide-binding protein G(I)/G(S)/G(O) subunit gamma-12 [K04347]
- 115169989: gelsolin-like [K05768]
- 115170061: phosphatidylinositol-4,5-bisphosphate 3-kinase catalytic subunit alpha/beta/delta [K00922; EC 2.7.1.153]
- pfn2a (115170067): profilin-2-like isoform X1 [K05759]
- 115170531: myosin-10-like isoform X1 [K10352]
- 115170532: myosin-9-like isoform X1 [K10352]
- 115170724: platelet derived growth factor C/D [K05450]
- rras (115170759): ras-related protein R-Ras [K07830]
- 115170800: mitogen-activated protein kinase 1-like [K04371; EC 2.7.11.24]
- lpar2a (115170892): lysophosphatidic acid receptor 2 [K04291]
- itga2b (115170938): integrin alpha-IIb [K06476]
- 115170977: integrin alpha-3 [K06482]
- 115171083: integrin beta-3 [K06493]
- 115171123: myosin light chain kinase, smooth muscle-like isoform X1 [K00907; EC 2.7.11.18]
- fgf24 (115171213): fibroblast growth factor 18-like isoform X1 [K04358]
- 115171295: fibroblast growth factor 2-like [K18497]
- 115171460: Ras-related C3 botulinum toxin substrate 2 [K07860]
- 115171496: serine/threonine-protein phosphatase alpha-2 isoform-like [K06269; EC 3.1.3.16]
- 115171514: myosin regulatory light chain 2, skeletal muscle isoform type 2-like [K12758]
- 115171654: Ras-related C3 botulinum toxin substrate 1 [K04392]
- 115171744: guanine nucleotide-binding protein G(I)/G(S)/G(O) subunit gamma-12 [K04347]
- 115171767: platelet-derived growth factor subunit A-like [K04359]
- 115171827: actin, non-muscle 6.2 [K05692]
- 115171866: GTPase KRas [K07827]
- 115171883: BAI1-associated protein 2 [K05627]
- 115171929: guanine nucleotide-binding protein subunit alpha-13 [K04639]
- 115171933: actin-related protein 2/3 complex subunit 1A-A-like [K05757]
- 115171935: Ras-related C3 botulinum toxin substrate 3 [K07861]
- 115172117: B2 bradykinin receptor-like [K03916]
- actn1 (115172169): alpha-actinin-1 [K05699]
- 115172354: cofilin-2-like [K05765]
- rock2a (115172456): rho-associated protein kinase 2-like isoform X1 [K17388; EC 2.7.11.39]
- 115172474: cofilin-2-like [K05765]
- 115172648: muscarinic acetylcholine receptor M5-like [K04133]
- 115172667: RAC-alpha serine/threonine-protein kinase-like [K04456; EC 2.7.11.1]
- 115172677: serine/threonine-protein kinase PAK 6-like [K05735; EC 2.7.11.1]
- 115172947: Rho guanine nucleotide exchange factor 6 [K05729]
- sos2 (115172982): son of sevenless homolog 2 [K03099]
- 115173054: B2 bradykinin receptor isoform X1 [K03916]
- 115173112: 1-phosphatidylinositol-4-phosphate 5-kinase [K00889; EC 2.7.1.68]
- si:ch211-203d1.3 (115173376): protein phosphatase slingshot [K05766; EC 3.1.3.16, 3.1.3.48]
- 115173517: cell division control protein 42 homolog isoform X1 [K04393]
- fgf18a (115173540): fibroblast growth factor 18-like isoform X1 [K04358]
- scin (115173807): adseverin [K05768]
- 115173823: protein diaphanous homolog 1-like [K05740]
- wasf2 (115173848): wiskott-Aldrich syndrome protein family member 2 [K05748]
- itgb8 (115173890): integrin beta-8 [K06591]
- 115174064: focal adhesion kinase 1-like isoform X1 [K05725; EC 2.7.10.2]
- fam49al (115174146): CYFIP-related Rac1 interactor [K27976]
- pdgfrb (115174164): platelet-derived growth factor receptor beta-like isoform X1 [K05089; EC 2.7.10.1]
- 115174380: muscarinic acetylcholine receptor M5-like [K04133]
- 115174438: wiskott-Aldrich syndrome protein family member 1-like isoform X1 [K05753]
- pak5 (115174486): serine/threonine-protein kinase PAK 5 isoform X1 [K05736; EC 2.7.11.1]
- cyria (115174541): CYFIP-related Rac1 interactor [K27976]
- 115174568: serine/threonine-protein phosphatase PP1-beta catalytic subunit-like [K06269; EC 3.1.3.16]
- 115174699: RAC-alpha serine/threonine-protein kinase isoform X1 [K04456; EC 2.7.11.1]
- 115174734: enabled [K05746]
- 115175009: ezrin-like [K08007]
- 115175052: rho-associated protein kinase 2-like isoform X1 [K17388; EC 2.7.11.39]
- 115175082: serine/threonine-protein kinase PAK 6-like [K05735; EC 2.7.11.1]
- 115175219: B2 bradykinin receptor-like [K03916]
- ptk2aa (115175580): focal adhesion kinase 1-like isoform X1 [K05725; EC 2.7.10.2]
- 115175592: Na(+)/H(+) exchanger beta isoform X1 [K05742]
- 115175659: adseverin-like [K05768]
- 115175951: cell division control protein 42 homolog [K04393]
- 115176354: integrin alpha 10 [K06586]
- 115176394: integrin alpha 10 [K06586]
- 115176657: focal adhesion kinase 1-like isoform X1 [K05725; EC 2.7.10.2]
- 115176707: Rho guanine nucleotide exchange factor 1 [K12330]
- 115176728: integrin alpha 8 [K06584]
- 115176805: BAI1-associated protein 2 [K05627]
- 115177066: sodium/hydrogen exchanger 1-like [K05742]
- 115177122: sodium/hydrogen exchanger 1-like [K05742]
- wasf1 (115177424): wiskott-Aldrich syndrome protein family member 1 [K05753]
- 115177447: 1-phosphatidylinositol-4-phosphate 5-kinase [K00889; EC 2.7.1.68]
- 115177487: cell division control protein 42 homolog [K04393]
- vav1 (115177600): proto-oncogene vav isoform X1 [K05730]
- 115177620: protein phosphatase 1 regulatory subunit 12C [K17457]
- 115177669: guanine nucleotide-binding protein subunit alpha-12 [K04346]
- 115177744: putative uncharacterized protein DDB_G0291608 isoform X1 [K17386]
- 115177846: stromal cell-derived factor 1-like [K10031]
- 115177964: integrin alpha-L [K05718]
- 115177966: LOW QUALITY PROTEIN: integrin alpha-X-like [K05718]
- 115178395: 1-phosphatidylinositol-5-phosphate 4-kinase [K00920; EC 2.7.1.149]
- 115178517: myosin-10-like isoform X1 [K10352]
- 115178519: myosin-9-like isoform X1 [K10352]
- 115178537: fibroblast growth factor 8b-like [K04358]
- 115178656: platelet-derived growth factor subunit A-like [K04359]
- 115178760: RAC-gamma serine/threonine-protein kinase-like [K04456; EC 2.7.11.1]
- 115178772: son of sevenless [K03099]
- 115178856: lysophosphatidic acid receptor 2 isoform X1 [K04291]
- actr2a (115178883): actin-related protein 2-A [K17260]
- 115178885: myosin-11-like isoform X1 [K10352]
- 115179161: Ras-related protein M-Ras [K07831]
- 115179181: actin-related protein 3 [K18584]
- 115179184: integrin alpha-4 isoform X1 [K06483]
- 115179279: fibronectin-like isoform X1 [K05717]
- 115179423: Rho guanine nucleotide exchange factor 7 [K13710]
- 115179663: NCK-associated protein 1 [K05750]
- 115179771: integrin beta 6 [K06589]
- 115179793: abl interactor 2 [K05751]
- arpc2 (115179808): actin-related protein 2/3 complex subunit 2 [K05758]
- 115179847: radixin-like isoform X1 [K05762]
- iqgap3 (115179910): ras GTPase-activating-like protein IQGAP3 [K05767]
- 115180074: muscarinic acetylcholine receptor M2 [K04130]
- 115180239: integrin alpha 8 [K06584]
- 115180347: fibroblast growth factor 4B-like [K04358]
- 115180376: fibroblast growth factor 23-like [K22428]
- 115180630: neural Wiskott-Aldrich syndrome protein-like isoform X1 [K23612]
- 115181662: guanine nucleotide-binding protein subunit alpha-12 [K04346]
- 115183113: fibroblast growth factor receptor 3-like isoform X1 [K05094; EC 2.7.10.1]
- 115183182: serine/threonine-protein kinase B-raf-like isoform X1 [K04365; EC 2.7.11.1]
- 115183247: profilin-2-like [K05759]
- 115183487: actin-related protein 2/3 complex subunit 1B-B-like [K05757]
- 115183490: Rho guanine nucleotide exchange factor 1 [K12330]
- 115183493: actin-related protein 2/3 complex subunit 1B-B-like [K05757]
- 115183494: actin-related protein 2/3 complex subunit 1A [K05757]
- 115183502: actin-related protein 2/3 complex subunit 1A [K05757]
- 115183645: T-lymphoma invasion and metastasis-inducing protein 1 [K05731]
- 115183656: muscarinic acetylcholine receptor M3-like [K04131]
- 115183708: serine/threonine-protein kinase B-raf-like isoform X1 [K04365; EC 2.7.11.1]
- 115183765: fibroblast growth factor 16-like [K04358]
- 115183995: muscarinic acetylcholine receptor M3-like [K04131]
- 115184143: protein diaphanous homolog 1-like [K05740]
- 115185212: cell division control protein 42 homolog [K04393]
- 115185451: focal adhesion kinase 1-like isoform X1 [K05725; EC 2.7.10.2]
- 115185805: LOW QUALITY PROTEIN: wiskott-Aldrich syndrome protein family member 2-like [K05748]
- 115186869: 1-phosphatidylinositol-4-phosphate 5-kinase [K00889; EC 2.7.1.68]
- 115188175: cell division control protein 42 homolog [K04393]
- 115188892: actin, cytoplasmic 1 [K05692]
- 115188893: actin, cytoplasmic 1 [K05692]
- 115189126: BAI1-associated protein 2 [K05627]
- 115190165: insulin [K04526]
- 115191501: fibroblast growth factor 20-like [K04358]
- 115191682: fibroblast growth factor 20-like [K04358]
- 115191758: RAC-alpha serine/threonine-protein kinase isoform X1 [K04456; EC 2.7.11.1]
- 115192116: Ras-related protein R-Ras2 [K07830]
- enah (115192134): enabled [K05746]
- 115192138: mitogen-activated protein kinase 1-like [K04371; EC 2.7.11.24]
- 115192204: phosphoinositide-3-kinase regulatory subunit alpha/beta/delta [K02649]
- 115192295: myosin light chain kinase family member 4-like isoform X1 [K00907; EC 2.7.11.18]
- 115192327: guanine nucleotide-binding protein G(I)/G(S)/G(O) subunit gamma-12 [K04347]
- 115192329: gelsolin-like [K05768]
- pdgfra (115192386): platelet-derived growth factor receptor alpha-like [K04363; EC 2.7.10.1]
- 115192470: kininogen [K03898]
- 115192529: serine/threonine-protein kinase PAK 2 [K04410; EC 2.7.11.1]
- 115192626: dual specificity mitogen-activated protein kinase kinase 2-like [K04369; EC 2.7.12.2]
- 115192647: fibroblast growth factor 10-like [K04358]
- 115192732: neural Wiskott-Aldrich syndrome protein-like [K23612]
- map2k1 (115192967): dual specificity mitogen-activated protein kinase kinase 1 [K04368; EC 2.7.12.2]
- 115193074: protein phosphatase 1 regulatory subunit 12A [K06270]
- 115193487: actin-related protein 2-A-like [K17260]
- 115193687: muscarinic acetylcholine receptor M3-like [K04131]
- fgf8a (115193861): fibroblast growth factor 8 isoform X1 [K04358]
- 115194046: stromal cell-derived factor 1-like [K10031]
- 115194075: fibroblast growth factor receptor 2-like isoform X1 [K05093; EC 2.7.10.1]
- 115194159: serine/threonine-protein phosphatase PP1-beta catalytic subunit [K06269; EC 3.1.3.16]
- 115194463: actin-related protein 2-like [K17260]
- 115195356: guanine nucleotide exchange factor VAV [K05730]
- 115195364: Rho guanine nucleotide exchange factor 4/29 [K05769]
- 115195424: 1-phosphatidylinositol-5-phosphate 4-kinase [K00920; EC 2.7.1.149]
- 115195493: Rho guanine nucleotide exchange factor 4/29 [K05769]
- actr3b (115195539): actin-related protein 3B-like [K18584]
- 115195550: melanoma receptor tyrosine-protein kinase-like [K04361; EC 2.7.10.1]
- 115195645: rho-associated protein kinase 2-like [K17388; EC 2.7.11.39]
- mos (115195699): proto-oncogene serine/threonine-protein kinase mos [K04367; EC 2.7.11.1]
- 115195761: CYFIP-related Rac1 interactor [K27976]
- myl12.1 (115195786): myosin regulatory light polypeptide 9 [K12757]
- 115195888: integrin beta-1 isoform X1 [K05719]
- 115195913: radixin-like [K08007]
- 115196009: Ras-related protein M-Ras [K07831]
- 115196022: abl interactor 2 [K05751]
- 115196039: integrin beta 6 [K06589]
- 115196065: actin-related protein 3-like [K18584]
- 115196132: radixin-like isoform X1 [K05762]
- 115196222: serine/threonine-protein kinase PAK 2-like [K04410; EC 2.7.11.1]
- 115196251: Rho guanine nucleotide exchange factor 7 [K13710]
- 115196333: actin-related protein 2/3 complex subunit 2-A [K05758]
- 115196398: fibronectin-like isoform X1 [K05717]
- 115196399: integrin alpha-IIb-like [K06476]
- 115196655: protein phosphatase 1 regulatory subunit 12C [K17457]
- 115196688: fibroblast growth factor 3-like [K04358]
- 115196808: breast cancer anti-estrogen resistance 1 [K05726]
- 115197027: neural Wiskott-Aldrich syndrome protein-like isoform X1 [K23612]
- itga11b (115197134): integrin alpha 11 [K06587]
- 115197299: GTPase HRas [K02833]
- 115197360: GTPase KRas [K07827]
- 115197441: fibroblast growth factor 6-like [K04358]
- 115197444: fibroblast growth factor 23-like [K22428]
- 115197602: fibroblast growth factor 4B-like [K04358]
- 115197615: integrin beta-3-like isoform X1 [K06493]
- zmp:0000001167 (115197721): protein phosphatase 1 regulatory subunit 12A [K06270]
- 115197927: fibroblast growth factor 23-like [K22428]
- 115198008: profilin-2-like [K05759]
- 115198091: myosin light chain kinase, smooth muscle-like [K00907; EC 2.7.11.18]
- 115198169: serine/threonine-protein phosphatase PP1-beta catalytic subunit-like isoform X1 [K06269; EC 3.1.3.16]
- 115198449: actin-related protein 2-like [K17260]
- 115198731: serine/threonine-protein kinase PAK 5-like [K05736; EC 2.7.11.1]
- 115198756: neural Wiskott-Aldrich syndrome protein-like isoform X1 [K23612]
- 115198886: gelsolin-like [K05768]
- 115198918: fibroblast growth factor 23-like [K22428]
- 115198919: fibroblast growth factor 4B-like [K04358]
- 115198972: protein phosphatase 1 regulatory subunit 12A [K06270]
- 115199012: muscarinic acetylcholine receptor M2 [K04130]
- 115199655: fibroblast growth factor 10-like [K04358]
- 115199675: fibroblast growth factor 5-like [K04358]
- 115199920: fibroblast growth factor 17-like isoform X1 [K04358]
- 115199972: serine/threonine-protein phosphatase PP1-gamma catalytic subunit-like [K06269; EC 3.1.3.16]
- pxnb (115199982): paxillin [K05760]
- fgfr1a (115200093): fibroblast growth factor receptor 1-A-like isoform X1 [K04362; EC 2.7.10.1]
- limk2 (115200202): LIM domain kinase 2-like isoform X1 [K05744; EC 2.7.11.1]
- ssh1 (115200215): protein phosphatase Slingshot homolog 1 isoform X1 [K05766; EC 3.1.3.16, 3.1.3.48]
- pip5k1bb (115200270): 1-phosphatidylinositol-4-phosphate 5-kinase [K00889; EC 2.7.1.68]
- 115200273: ras GTPase-activating-like protein IQGAP1 isoform X1 [K05767]
- f2r (115200275): proteinase-activated receptor 1 [K03914]
- 115200285: myosin regulatory light chain 2, skeletal muscle isoform-like [K12758]
- 115200393: serine/threonine-protein kinase A-Raf-like isoform X1 [K08845; EC 2.7.11.1]
- 115200420: myosin regulatory light chain 2, atrial isoform-like [K12754]
- 115200545: myosin-10-like isoform X1 [K10352]
- 115200671: mitogen-activated protein kinase 1-like [K04371; EC 2.7.11.24]
- 115200894: vinculin-like [K05700]
- 115201224: guanine nucleotide-binding protein subunit alpha-13 [K04639]
- 115201253: integrin beta-4 isoform X1 [K06525]
- 115201416: Ras-related C3 botulinum toxin substrate 1 [K04392]
- rac3b (115201417): ras-related C3 botulinum toxin substrate 3 isoform X1 [K07861]
- 115201436: myosin-9-like isoform X1 [K10352]
- akt3a (115201509): RAC-gamma serine/threonine-protein kinase isoform X1 [K04456; EC 2.7.11.1]
- itga9 (115201542): integrin alpha 9 [K06585]
- 115201684: BAI1-associated protein 2 [K05627]
- 115201757: cofilin-2-like [K05765]
- 115202625: serine/threonine-protein kinase PAK 3-like [K05733; EC 2.7.11.1]
- 115202690: fibroblast growth factor 3-like [K04358]
- 115202691: fibroblast growth factor 4B-like [K04358]
- 115202882: prothrombin-like [K01313; EC 3.4.21.5]
- 115202895: Ras-related C3 botulinum toxin substrate 2 [K07860]
- 115202922: myosin light chain kinase 3-like isoform X1 [K00907; EC 2.7.11.18]
- 115203241: Ras-related protein R-Ras2 [K07830]
- 115203351: fibroblast growth factor 7-like [K04358]
- 115203385: ras GTPase-activating-like protein IQGAP1 [K16848]
- ppp1caa (115203411): serine/threonine-protein phosphatase alpha-2 isoform-like [K06269; EC 3.1.3.16]
- 115203748: myosin regulatory light chain 2, skeletal muscle isoform type 2-like [K12758]
- 115203769: actin-related protein 2/3 complex subunit 5-like protein [K05754]
- fgfr1b (115203912): fibroblast growth factor receptor 1-A-like isoform X1 [K04362; EC 2.7.10.1]
- 115203946: proteinase-activated receptor 1 isoform X1 [K03914]
- 115203963: phosphoinositide-3-kinase regulatory subunit alpha/beta/delta [K02649]
- 115204013: actin-related protein 2/3 complex subunit 3-B [K05756]
- 115204025: C-crk adapter molecule crk [K04438]
- c6 (115204031): complement component C6 isoform X1 [K03995]
- 115204140: gelsolin-like isoform X1 [K05768]
- 115204148: guanine nucleotide exchange factor VAV [K05730]
- 115204256: cofilin-2-like [K05765]
- 115204542: RAC-beta serine/threonine-protein kinase-like isoform X1 [K04456; EC 2.7.11.1]
- 115204577: protein phosphatase slingshot [K05766; EC 3.1.3.16, 3.1.3.48]
- 115205051: protein diaphanous homolog 2-like [K05741]
- 115205109: platelet derived growth factor C/D [K05450]
- egf (115205115): pro-epidermal growth factor [K04357]
- 115205143: fibroblast growth factor 18-like isoform X1 [K04358]
- fgf2 (115205150): fibroblast growth factor 2 [K18497]
- 115205241: cofilin-2-like [K05765]
- 115205281: Ras-related C3 botulinum toxin substrate 1 [K04392]
- 115205288: Rho guanine nucleotide exchange factor 6 [K05729]
- 115205326: protein phosphatase slingshot [K05766; EC 3.1.3.16, 3.1.3.48]
- 115205341: fibroblast growth factor 18-like isoform X1 [K04358]
- 115205391: platelet-derived growth factor receptor beta-like isoform X1 [K05089; EC 2.7.10.1]
- fgf20b (115205539): fibroblast growth factor 20-like [K04358]
- tmsb2 (115205603): thymosin beta-like [K05764]
- 115205612: cytoplasmic FMR1 interacting protein [K05749]
- 115205653: moesin-like [K05763]
- 115205679: regulator of cell cycle RGCC [K26108]
- 115205801: lysophosphatidic acid receptor 4 [K04275]
- 115205890: Rho guanine nucleotide exchange factor 12 [K07532]
- 115205951: glucocorticoid receptor DNA-binding factor 1 [K05732]
- 115206046: C-crk adapter molecule crk [K04438]
- 115206063: protein phosphatase slingshot [K05766; EC 3.1.3.16, 3.1.3.48]
- 115206065: G protein-coupled receptor kinase interactor 1 [K05737]
- 115206123: alpha-actinin-4 isoform X1 [K05699]
- 115206131: serine/threonine-protein kinase PAK 4-like [K05734; EC 2.7.11.1]
- 115206146: guanine nucleotide-binding protein G(I)/G(S)/G(O) subunit gamma-12 [K04347]
- 115206247: serine/threonine-protein kinase PAK 1-like [K04409; EC 2.7.11.1]
- 115206291: LIM domain kinase 1-like isoform X1 [K05743; EC 2.7.11.1]
- itgae.2 (115206314): integrin alpha-E [K06524]
- 115206538: phosphatidylinositol-4,5-bisphosphate 3-kinase catalytic subunit alpha/beta/delta [K00922; EC 2.7.1.153]
- 115206542: lysophosphatidic acid receptor 4-like [K04275]
- 115206563: RAC-beta serine/threonine-protein kinase [K04456; EC 2.7.11.1]
- 115206602: platelet derived growth factor C/D [K05450]
- tiam1 (115206681): T-lymphoma invasion and metastasis-inducing protein 1 isoform X1 [K05731]
- nckap1l (115207309): NCK-associated protein 1 [K05750]
- itga7 (115207310): integrin alpha 7 [K06583]
- 115207367: actin, non-muscle 6.2 [K05692]
- 115207403: platelet-derived growth factor subunit A-like [K04359]
- 115207450: chromosome 3 open reading frame 10 [K05752]
- 115207633: actin-related protein 2/3 complex subunit 4-like [K05755]
- 115207704: GTPase KRas [K07827]
- itgb7 (115207816): integrin beta 7 [K06590]
- arpc4 (115207862): actin-related protein 2/3 complex subunit 4 [K05755]
- brk1 (115207881): protein BRICK1 [K05752]
- 115207948: 1-phosphatidylinositol-5-phosphate 4-kinase [K00920; EC 2.7.1.149]
- 115208011: BAI1-associated protein 2 [K05627]
- 115208045: myosin regulatory light chain 2, ventricular/cardiac muscle isoform [K10351]
- 115208179: Ras homolog gene family, member A [K04513]
- 115208297: myosin regulatory light polypeptide 9 [K12755]
- 115208318: integrin alpha-5 [K06484]
- 115208382: proto-oncogene tyrosine-protein kinase Src-like isoform X1 [K05704; EC 2.7.10.2]
- sos1 (115208487): son of sevenless homolog 1 isoform X1 [K03099]
- 115208564: guanine nucleotide-binding protein subunit alpha-13 [K04639]
- 115208565: actin-related protein 2-A [K17260]
- 115208587: RAC-gamma serine/threonine-protein kinase-like [K04456; EC 2.7.11.1]
- 115208606: actin-related protein 2/3 complex subunit 1A-A-like [K05757]
- 115208641: Ras-related C3 botulinum toxin substrate 3 [K07861]
- 115208658: protein phosphatase 1 regulatory subunit 12C [K17457]
- 115208661: integrin alpha-L [K05718]
- 115208663: integrin alpha-L-like [K05718]
- 115208669: 1-phosphatidylinositol-5-phosphate 4-kinase [K00920; EC 2.7.1.149]

Compounds on the reference map, across all species:
1-Acyl-sn-glycerol 3-phosphate; Acetylcholine; 1-Phosphatidyl-D-myo-inositol 4,5-bisphosphate; Phosphatidylinositol-3,4,5-trisphosphate; 1-Phosphatidyl-1D-myo-inositol 3,4-bisphosphate

Related pathways:
- MAPK signaling pathway; Focal adhesion; Adherens junction
